DUMP biosynthesis in Leadbettera azotonutricia ZAS-9

Class: Pyrimidine metabolism. Proteins placed by automatic annotation (unreviewed entries).

Sub-pathway: dUMP from dCTP (dUTP route)
Step 2 of 2: dUTP diphosphatase (EC 3.6.1.23). Genes: dut (TREAZ_0540, F5YBN6)
  dUTP + H2O = dUMP + diphosphate + H(+) [RHEA:10248]
